7-cyano-7-deazaguanine biosynthesis in Serratia odorifera DSM 4582

Class: Purine metabolism. Proteins placed by automatic annotation (unreviewed entries).

Member: 6-carboxytetrahydropterin synthase (EC 4.1.2.50). Genes: queD (HMPREF0758_0459, D4DX09)
  7,8-dihydroneopterin 3'-triphosphate + H2O = 6-carboxy-5,6,7,8-tetrahydropterin + triphosphate + acetaldehyde + 2 H(+) [RHEA:27966]
Member: 7-carboxy-7-deazaguanine synthase (EC 4.3.99.3). Genes: nrdG (HMPREF0758_0460, D4DX10)
  6-carboxy-5,6,7,8-tetrahydropterin + H(+) = 7-carboxy-7-carbaguanine + NH4(+) [RHEA:27974]
Member: 7-cyano-7-deazaguanine synthase (EC 6.3.4.20). Genes: exsB (HMPREF0758_0194, D4DW94), exsB2 (HMPREF0758_5058, D4EA58)
  7-carboxy-7-carbaguanine + NH4(+) + 2 ATP = 7-cyano-7-carbaguanine + 2 AMP + 2 diphosphate + 2 H(+) [RHEA:27982]
